Path2Models BMID000000140484: Porphyrin and chlorophyll metabolism
Organism: Trichinella spiralis
7 reactions and 8 genes.
The model assigns no subsystems; reactions are grouped by the KEGG pathway of their KEGG reaction, so a group may be only a fragment of its pathway. Arrows are two-way because the pipeline did not curate directions.

1. UDPglucuronate beta-D-glucuronosyltransferase(acceptor-unspecific), EC 2.4.1.17
   bilirubin(2-) + 2 UDP-alpha-D-glucuronate(3-) ⇌ bis(beta-glucosyluronate)bilirubin + 2 UDP  (intracellular)
   Genes: Tsp_08871

2. Bilirubin beta-diglucuronide glucuronosohydrolase, EC 1.-.-.-, 3.2.1.31
   bis(beta-glucosyluronate)bilirubin + 2 H2O + 3 AH2 ⇌ 2 D-glucopyranuronate + 3 an oxidized electron acceptor + D-Urobilinogen  (intracellular)
   Genes: Tsp_03256

3. Cytochrome c apocytochrome-c-lyase, EC 4.4.1.17
   holocytochrome c ⇌ heme b + Apocytochrome c  (intracellular)
   Genes: Tsp_01197 or Tsp_01207

4. L-glutamate:tRNA(Glu) ligase (AMP-forming), EC 6.1.1.17, 6.1.1.24
   ATP + L-glutamate + tRNA(Glu) ⇌ diphosphate(3-) + AMP + L-glutamyl-tRNA(Glu)  (intracellular)
   Genes: Tsp_03721 or Tsp_09026

5. ATP:cob(I)yrinic acid-a,c-diamide Cobeta-adenosyltransferase, EC 2.5.1.17
   H(+) + ATP + Cob(I)yrinate a,c diamide ⇌ adenosylcob(III)yrinate a,c-diamide + triphosphate(4-)  (intracellular)
   Genes: Tsp_09976

6. ATP:cobinamide Cobeta-adenosyltransferase, EC 2.5.1.17
   H(+) + cob(I)inamide + ATP ⇌ triphosphate(4-) + adenosylcobinamide  (intracellular)
   Genes: Tsp_09976

7. R07412
   ferroheme o ⇌ heme a  (intracellular)
   Genes: Tsp_08197

Genes: Tsp_03256, Tsp_08871, Tsp_01197, Tsp_01207, Tsp_03721, Tsp_09026, Tsp_09976, Tsp_08197